Organism: Homo sapiens
Evidence: text mining, prediction, high-throughput screens or automatic expansion of pathway diagrams; not curated as such by hand

Text-mined or predicted regulation:
- EGF (Pro-epidermal growth factor) acts on [this gene product] [REACH, Sparser; PMID 19270694, 30413706]
- AKT2 (RAC-beta serine/threonine-protein kinase) acts on [this gene product] [REACH; PMID 22770219]
- CHKA (Choline kinase alpha) acts on [this gene product] [REACH; PMID 19549334]
- IGF1 (Insulin-like growth factor 1) acts on [this gene product] [REACH; PMID 19270694]
- MTOR (Serine/threonine-protein kinase mTOR) acts on [this gene product] [RLIMS-P; PMID 28446188]
- PTEN (Phosphatidylinositol 3,4,5-trisphosphate 3-phosphatase and dual-specificity protein phosphatase PTEN) acts on [this gene product] [Sparser; PMID 19270694]
- MYC (Myc proto-oncogene protein) induces transcription of [this gene product] [ExTRI; PMID 12769844, 12963825, 21245140, 23277542, 23792459, 24177224, 24259667]
- TP53 (Cellular tumor antigen p53) induces transcription of [this gene product] [ExTRI, IntAct, DoRothEA confidence D; PMID 20513428, 21131783, 25165777]
- ESR1 (Estrogen receptor) induces transcription of [this gene product] [ExTRI; PMID 22431515]
- GABPA (GA-binding protein alpha chain) induces transcription of [this gene product] [ExTRI; PMID 12907639]
- GATA2 (Endothelial transcription factor GATA-2) represses transcription of [this gene product] [GEREDB; PMID 12393444]
- ID1 (DNA-binding protein inhibitor ID-1) induces transcription of [this gene product] [ExTRI; PMID 24177224]
- NFATC1 (Nuclear factor of activated T-cells, cytoplasmic 1) induces transcription of [this gene product] [ExTRI, GEREDB; PMID 19596792]
- RBPJ (Recombining binding protein suppressor of hairless) induces transcription of [this gene product] [TFactS, DoRothEA confidence D; PMID 15998794]
- SMAD7 (SMAD family member 7) induces transcription of [this gene product] [ExTRI; PMID 24259667]
- TP63 (Tumor protein 63) induces transcription of [this gene product] [ExTRI; PMID 21511729]
- ZNF143 (Zinc finger protein 143) induces transcription of [this gene product] [ExTRI; PMID 21352097]
- Transcription factors without a cited paper, each regulates transcription of [this gene product]: CEBPA, CTCF, EGR1, ETS1, FOXA1, HNF4A, TFAP2C [PAZAR, DoRothEA confidence D]; E2F4 [ENCODE-proximal, PAZAR, DoRothEA confidence D]; THAP11 [HOCOMOCO, ReMap, DoRothEA confidence C]
- Phosphorylation at Ser64 by AKT1 [REACH, Sparser; PMID 23807222]; MTOR [RLIMS-P; PMID 28446188]; [this gene product] [Sparser; PMID 28446188]
- Phosphorylation at Ser72 by CDK2 [REACH, Sparser; PMID 22311674, 23807222, 25271736, 25788262, 28446188]; AKT2 [REACH; PMID 22770219]; EGF [REACH, Sparser; PMID 19270694]; IGF1 [REACH; PMID 19270694]; PTEN [Sparser; PMID 19270694]
- Phosphorylation at Ser75 by CHKA [REACH; PMID 19549334]
- Phosphorylation at Ser256 by EGF [Sparser; PMID 30413706]

Target: SKP2
Identifier: Q13309
Protein name: S-phase kinase-associated protein 2